Organism: Oharaeibacter diazotrophicus. Proteins placed by automatic annotation (unreviewed entries).

Sub-pathway: dimethylallyl diphosphate from (2E)-4-hydroxy-3-methylbutenyl diphosphate
Step 1 of 1: 4-hydroxy-3-methylbut-2-enyl diphosphate reductase (EC 1.17.7.4). Genes: ispH (EDD54_3361, A0A4R6RBG7)
  isopentenyl diphosphate + 2 oxidized [2Fe-2S]-[ferredoxin] + H2O = (2E)-4-hydroxy-3-methylbut-2-enyl diphosphate + 2 reduced [2Fe-2S]-[ferredoxin] + 2 H(+) [RHEA:24488]
  dimethylallyl diphosphate + 2 oxidized [2Fe-2S]-[ferredoxin] + H2O = (2E)-4-hydroxy-3-methylbut-2-enyl diphosphate + 2 reduced [2Fe-2S]-[ferredoxin] + 2 H(+) [RHEA:24825]

Pathway: dimethylallyl diphosphate biosynthesis (isoprenoid biosynthesis) in Oharaeibacter diazotrophicus.
